Organism: Musa balbisiana
Source: MbalbisianaCyc enzyme list, placed on PMN pathways by enzyme name (computationally predicted pathway/genome database)

Steps:
1. 4-coumarate + coenzyme A + ATP => (E)-4-coumaroyl-CoA + AMP + diphosphate (EC 6.2.1.12)
   enzyme: 4-coumarate--CoA ligase, encoded by ITC1587_BCHR5_G13753, ITC1587_BCHR9_G27588, ITC1587_BCHR2_G04685, ITC1587_BCHRUN_RANDOM_G35154, ITC1587_BCHR4_G08912, ITC1587_BCHR4_G09527, ITC1587_BCHR11_G34044, ITC1587_BCHR11_G34117, ITC1587_BCHR7_G18919, ITC1587_BCHR7_G19006, ITC1587_BCHR1_G02093
2. (E)-4-coumaroyl-CoA + 2-oxoglutarate + dioxygen => 2,4-dihydroxycinnamoyl-CoA + succinate + CO2 (EC 1.14.11)
   no enzyme is linked to this step in the database
3. 2,4-dihydroxycinnamoyl-CoA => umbelliferone + coenzyme A (spontaneous)

Genes (11): ITC1587_BCHR5_G13753, ITC1587_BCHR9_G27588, ITC1587_BCHR2_G04685, ITC1587_BCHRUN_RANDOM_G35154, ITC1587_BCHR4_G08912, ITC1587_BCHR4_G09527, ITC1587_BCHR11_G34044, ITC1587_BCHR11_G34117, ITC1587_BCHR7_G18919, ITC1587_BCHR7_G19006, ITC1587_BCHR1_G02093

Pathway name: umbelliferone biosynthesis

Identifier: PWY-6982
Pathway class: Coumarins Biosynthesis
Linked pathways: 4-coumarate -> phenylpropanoid biosynthesis, initial reactions
Evidence in the reference record: computational

Summary (from the reference record of this pathway):
Umbelliferone is a coumarin found in all higher plants and an important intermediate in the synthesis of more complex derivatives, such as poly-hydroxylated/methoxylated/prenylated coumarins, furanocoumarins and pyranocoumarins. Early tracer experiments performed with Anthoxanthum nitens (vanilla grass) and Melilotus officinalis [PMID 13805037] and with Lavandula angustifolia (lavender) [PMID 13873722] showed that cinnamate is incorporated into coumarin and 7-hydroxycoumarins and that para-hydroxylation was a prerequisite for ortho-hydroxylation. These observations lead to proposing that umbelliferone is formed after the ortho-hydroxylation of 4-coumarate that leads to synthesis of 2,4-dihydroxycinnamate, and that the latter is subsequently transformed into umbelliferone by the spontaneous closure of the lactone ring, which occurs under acidic or neutral conditions (reviewed in ). 4-coumaroyl 2'-hydroxylase, a 2-oxoglutarate-dependent dioxygenase enzyme that catalyzes this hydroxylation, was identified much later from the common rue, Ruta graveolens [PMID 22168819]. The purified enzyme could not accept 4-coumarate, but catalyzed the hydroxylation of the activated form 4-coumaroyl-CoA, producing 2,4-dihydroxycinnamate which undergoes spontaneous lactonization to form umbelliferone. The same enzyme can also hydroxylate 6'-hydroxyferuloyl-CoA, forming 6'-hydroxyferuloyl-CoA that lactonizes spontaneously to form scopoletin [PMID 22168819] (see scopoletin biosynthesis). and
